A KEGG organism pathway
Organism: Sorangium sp. So ce836 (Prokaryotes > Bacteria > Myxococcota > Sorangium)
Genes are placed on KEGG's reference pathway by orthology. The organism may not use every step.
Only part of this genome's gene assignments is listed here.

Reaction sequence 1 (genes listed for only part of it):
1) D-Erythrose 4-phosphate <=> 4-Phospho-D-erythronate. Reaction R01825.
2) 4-Phospho-D-erythronate <=> 2-Oxo-3-hydroxy-4-phosphobutanoate. Reaction R04210.
3) 2-Oxo-3-hydroxy-4-phosphobutanoate <=> O-Phospho-4-hydroxy-L-threonine. O-Phospho-4-hydroxy-L-threonine + 2-Oxoglutarate <=> 2-Oxo-3-hydroxy-4-phosphobutanoate + L-Glutamate (R05085, EC 2.6.1.52). Catalysed by phosphoserine aminotransferase: serC (NQZ70_05644).
4) O-Phospho-4-hydroxy-L-threonine => 2-Amino-3-oxo-4-phosphonooxybutyrate. O-Phospho-4-hydroxy-L-threonine + NAD+ <=> 2-Amino-3-oxo-4-phosphonooxybutyrate + NADH + H+ (R05681, EC 1.1.1.262). Catalysed by 4-hydroxythreonine-4-phosphate dehydrogenase: pdxA2 (NQZ70_07830).
5) 2-Amino-3-oxo-4-phosphonooxybutyrate => 3-Amino-2-oxopropyl phosphate. 2-Amino-3-oxo-4-phosphonooxybutyrate <=> 3-Amino-2-oxopropyl phosphate + CO2 (R07406, EC 1.1.1.262). Catalysed by 4-hydroxythreonine-4-phosphate dehydrogenase: pdxA2.
6) 3-Amino-2-oxopropyl phosphate => Pyridoxine phosphate. 3-Amino-2-oxopropyl phosphate + 1-Deoxy-D-xylulose 5-phosphate <=> Pyridoxine phosphate + Orthophosphate + 2 H2O (R05838, EC 2.6.99.2). Catalysed by pyridoxine 5-phosphate synthase: pdxJ (NQZ70_07261).
7) Pyridoxine phosphate => Pyridoxal phosphate. Pyridoxine phosphate + Oxygen <=> Hydrogen peroxide + Pyridoxal phosphate (R00278, EC 1.4.3.5). Catalysed by pyridoxamine 5'-phosphate oxidase: pdxH (NQZ70_06526).

Further reactions:
  O-Phospho-4-hydroxy-L-threonine => 4-Hydroxy-L-threonine. O-Phospho-4-hydroxy-L-threonine + H2O <=> 4-Hydroxy-L-threonine + Orthophosphate (R05086, EC 4.2.3.1). Catalysed by threonine synthase: NQZ70_10547.
  Pyridoxine <=> Pyridoxal. Pyridoxine + NADP+ <=> Pyridoxal + NADPH + H+ (R01708, EC 1.1.1.65). Catalysed by pyridoxine 4-dehydrogenase: pdxI (NQZ70_08517).
  Pyridoxine <=> Pyridoxal. Pyridoxine + Oxygen <=> Pyridoxal + Hydrogen peroxide (R01711, EC 1.4.3.5). Catalysed by pyridoxamine 5'-phosphate oxidase: pdxH.
  Pyridoxamine phosphate => Pyridoxal phosphate. Pyridoxamine phosphate + H2O + Oxygen <=> Pyridoxal phosphate + Ammonia + Hydrogen peroxide (R00277, EC 1.4.3.5). Catalysed by pyridoxamine 5'-phosphate oxidase: pdxH.
  Pyridoxamine <=> Pyridoxal. Pyridoxamine + H2O + Oxygen <=> Pyridoxal + Ammonia + Hydrogen peroxide (R01710, EC 1.4.3.5). Catalysed by pyridoxamine 5'-phosphate oxidase: pdxH.

This pathway is Vitamin B6 metabolism - Sorangium sp. So ce836.
KEGG pathway sorg00750
Class: Metabolism > Metabolism of cofactors and vitamins
